Organism: Trichophyton benhamiae CBS 112371. Proteins placed by automatic annotation (unreviewed entries).

Sub-pathway: protein N(6)-(lipoyl)lysine from octanoyl-[acyl-carrier-protein]
Step 1 of 2: lipoyl(octanoyl) transferase (EC 2.3.1.181). Genes: ARB_07255 (D4ASP0)
  octanoyl-[ACP] + L-lysyl-[protein] = N(6)-octanoyl-L-lysyl-[protein] + holo-[ACP] + H(+) [RHEA:17665]
Step 2 of 2: lipoyl synthase (EC 2.8.1.8). Genes: ARB_07274 (D4ASQ9)
  [[Fe-S] cluster scaffold protein carrying a second [4Fe-4S](2+) cluster] + N(6)-octanoyl-L-lysyl-[protein] + 2 oxidized [2Fe-2S]-[ferredoxin] + 2 S-adenosyl-L-methionine + 4 H(+) = [[Fe-S] cluster scaffold protein] + N(6)-[(R)-dihydrolipoyl]-L-lysyl-[protein] + 4 Fe(3+) + 2 hydrogen sulfide + 2 5'-deoxyadenosine + 2 L-methionine + 2 reduced [2Fe-2S]-[ferredoxin] [RHEA:16585]

Pathway: protein lipoylation via endogenous pathway (protein modification) in Trichophyton benhamiae CBS 112371.
